Photosystem I in Candidatus Koribacter versatilis Ellin345

Genome GCF_000014005.1 (Acidobacteriota); 2 of 17 orthologous groups present.

- Ycf3, Photosystem I assembly protein Ycf3, contains TPR repeats (COG5713): ACID345_RS08045 (WP_011522370.1, 738 aa)
- Ycf37, Photosystem I assembly protein Ycf37, contains TPR repeats (COG5714): ACID345_RS01495 (WP_011521099.1, 903 aa), ACID345_RS12575 (WP_011523241.1, 448 aa), ACID345_RS22770 (WP_011525177.1, 900 aa)
Not found in this genome: PsaA (COG5701), PsaB (COG5702), PsaC (COG5703), PsaD (COG5704), PsaE (COG5705), PsaF (COG5706), PsaI (COG5707), PsaJ (COG5708), PsaK (COG5709), PsaL (COG5710), PsaM (COG5711), Ycf4 (COG5712), Ycf33 (COG5715), LHCA5 (COG5743), PsaX (COG5745)
